A KEGG organism pathway
Organism: Petromyzon marinus (sea lamprey) (Eukaryotes > Animals > other Vertebrates > Jawless fishes)
The steps and any description are KEGG's general ones. This genome's genes are matched to them by orthology.

Reactions
* Succinate + Quinone => Fumarate + Hydroquinone. Quinone + Succinate <=> Hydroquinone + Fumarate (R02164, EC 1.3.5.1). Catalysed by succinate dehydrogenase (ubiquinone) flavoprotein subunit: SDHA (116948731); succinate dehydrogenase (ubiquinone) cytochrome b560 subunit: SDHC (116951547); succinate dehydrogenase (ubiquinone) membrane anchor subunit: SDHD (116955267).
* Ubiquinone + NADH + H+ => Ubiquinol + NAD+. Ubiquinone + NADH + H+ + 4 H+ <=> Ubiquinol + NAD+ + 4 H+ (R11945, EC 7.1.1.2). Catalysed by NADH-ubiquinone oxidoreductase chain 1: ND1 (807812); NADH-ubiquinone oxidoreductase chain 2: ND2 (807814); NADH-ubiquinone oxidoreductase chain 3: ND3 (807807); NADH-ubiquinone oxidoreductase chain 4: ND4 (807809); NADH-ubiquinone oxidoreductase chain 4L: ND4L (807811); NADH-ubiquinone oxidoreductase chain 5: ND5 (807813); NADH-ubiquinone oxidoreductase chain 6: ND6 (807804); NADH dehydrogenase (ubiquinone) Fe-S protein 1: NDUFS1 (116948679); NADH dehydrogenase (ubiquinone) Fe-S protein 2: NDUFS2 (116958673); NADH dehydrogenase (ubiquinone) Fe-S protein 3: NDUFS3 (116958676); NADH dehydrogenase (ubiquinone) Fe-S protein 7: 116958607; NADH dehydrogenase (ubiquinone) Fe-S protein 8: NDUFS8 (116943213); NADH dehydrogenase (ubiquinone) flavoprotein 1: NDUFV1 (116939225); NADH dehydrogenase (ubiquinone) flavoprotein 2: NDUFV2 (116955470).
* Ubiquinone + Succinate <=> Ubiquinol + Fumarate (R13223, EC 1.3.5.1). Catalysed by succinate dehydrogenase (ubiquinone) flavoprotein subunit: SDHA.

Other genes on the map
* UQCRFS1 (116954233): cytochrome b-c1 complex subunit Rieske, mitochondrial [K00411; EC 7.1.1.8]
* CYTB (807810): ubiquinol-cytochrome c reductase cytochrome b subunit [K00412]
* CYC1 (116944203): ubiquinol-cytochrome c reductase cytochrome c1 subunit [K00413]
* UQCRC2 (116955098): ubiquinol-cytochrome c reductase core subunit 2 [K00415]
* 116957725: ubiquinol-cytochrome c reductase subunit 6 [K00416]
* UQCRB (116946603): ubiquinol-cytochrome c reductase subunit 7 [K00417]
* 116936852: ubiquinol-cytochrome c reductase subunit 8 [K00418]
* UQCR10 (116958429): ubiquinol-cytochrome c reductase subunit 9 [K00419]
* UQCR11 (116950842): ubiquinol-cytochrome c reductase subunit 10 [K00420]
* 116940366: inorganic pyrophosphatase-like isoform X1 [K01507; EC 3.6.1.1]
* 116950959: inorganic pyrophosphatase-like [K01507; EC 3.6.1.1]
* 116955251: potassium-transporting ATPase alpha chain 2-like [K01544; EC 7.2.2.19]
* ATP8 (807808): F-type H+-transporting ATPase subunit 8 [K02125]
* ATP6 (807806): F-type H+-transporting ATPase subunit a [K02126]
* ATP5PB (116940039): F-type H+-transporting ATPase subunit b [K02127]
* 116949558: F-type H+-transporting ATPase subunit f [K02130]
* ATP5PF (116939607): F-type H+-transporting ATPase subunit 6 [K02131]
* 116942061: ATP synthase subunit alpha, mitochondrial-like [K02132]
* ATP5F1B (116954719): ATP synthase subunit beta, mitochondrial [K02133; EC 7.1.2.2]
* ATP5F1D (116945187): F-type H+-transporting ATPase subunit delta [K02134]
* ATP5F1E (116958435): F-type H+-transporting ATPase subunit epsilon [K02135]
* ATP5F1C (116952243): F-type H+-transporting ATPase subunit gamma [K02136]
* ATP5PO (116938284): F-type H+-transporting ATPase subunit O [K02137]
* ATP5PD (116946283): F-type H+-transporting ATPase subunit d [K02138]
* 116938376: F-type H+-transporting ATPase subunit g [K02140]
* 116946645: V-type H+-transporting ATPase subunit H [K02144]
* ATP6V1H (116951608): V-type H+-transporting ATPase subunit H [K02144]
* ATP6V1A (116955892): V-type proton ATPase catalytic subunit A [K02145; EC 7.1.2.2]
* 116952180: V-type H+-transporting ATPase subunit d [K02146]
* 116937901: V-type proton ATPase subunit B-like [K02147]
* 116940570: V-type proton ATPase subunit B, brain isoform [K02147]
* ATP6V1C1 (116941701): V-type H+-transporting ATPase subunit C [K02148]
* 116946594: V-type H+-transporting ATPase subunit C [K02148]
* ATP6V1D (116944390): V-type H+-transporting ATPase subunit D [K02149]
* 116945471: V-type H+-transporting ATPase subunit E [K02150]
* 116952381: V-type H+-transporting ATPase subunit E [K02150]
* ATP6V1E1 (116958705): V-type H+-transporting ATPase subunit E [K02150]
* ATP6V1F (116952357): V-type H+-transporting ATPase subunit F [K02151]
* 116944883: V-type proton ATPase subunit G 2-like [K02152]
* ATP6V0E1 (116941434): V-type H+-transporting ATPase subunit e [K02153]
* 116938717: V-type proton ATPase 116 kDa subunit a-like isoform X1 [K02154]
* 116938719: V-type proton ATPase 116 kDa subunit a-like isoform X1 [K02154]
* 116939263: V-type proton ATPase 116 kDa subunit a-like [K02154]
* 116950282: V-type proton ATPase 116 kDa subunit a-like isoform X1 [K02154]
* 116950657: V-type proton ATPase 116 kDa subunit a-like isoform X1 [K02154]
* 116950696: V-type proton ATPase 116 kDa subunit a-like isoform X1 [K02154]
* ATP6V0C (116951664): V-type H+-transporting ATPase 16kDa proteolipid subunit [K02155]
* COX1 (807802): cytochrome c oxidase subunit I [K02256; EC 7.1.1.9]
* COX10 (116955099): protoheme IX farnesyltransferase, mitochondrial [K02257; EC 2.5.1.141]
* COX11 (116951526): cytochrome c oxidase assembly protein subunit 11 [K02258]
* 116953380: cytochrome c oxidase assembly protein subunit 17 [K02260]
* COX2 (807803): cytochrome c oxidase subunit 2 [K02261]
* COX3 (807805): cytochrome c oxidase subunit 3 [K02262]
* COX4I1 (116954176): cytochrome c oxidase subunit 4 [K02263]
* COX5A (116942111): cytochrome c oxidase subunit 5a [K02264]
* COX5B (116940244): cytochrome c oxidase subunit 5b [K02265]
* 116957291: cytochrome c oxidase subunit 6a [K02266]
* 116951425: cytochrome c oxidase subunit 6b [K02267]
* COX6C (116945178): cytochrome c oxidase subunit 6c [K02268]
* 116958322: cytochrome c oxidase subunit 7b [K02271]
* COX7C (116958542): cytochrome c oxidase subunit 7c [K02272]
* ATP6V0B (116952000): V-type H+-transporting ATPase 21kDa proteolipid subunit [K03661]
* 116947475: V-type H+-transporting ATPase S1 subunit [K03662]
* ATP6AP1 (116951282): V-type H+-transporting ATPase S1 subunit [K03662]
* 116952397: V-type H+-transporting ATPase S1 subunit [K03662]
* NDUFS4 (116953567): NADH dehydrogenase (ubiquinone) Fe-S protein 4 [K03937]
* NDUFS5 (116957789): NADH dehydrogenase (ubiquinone) Fe-S protein 5 [K03938]
* NDUFS6 (116954263): NADH dehydrogenase (ubiquinone) Fe-S protein 6 [K03939]
* NDUFA1 (116944597): NADH dehydrogenase (ubiquinone) 1 alpha subcomplex subunit 1 [K03945]
* NDUFA2 (116951593): NADH dehydrogenase (ubiquinone) 1 alpha subcomplex subunit 2 [K03946]
* NDUFA3 (116956788): NADH dehydrogenase (ubiquinone) 1 alpha subcomplex subunit 3 [K03947]
* NDUFA5 (116951199): NADH dehydrogenase (ubiquinone) 1 alpha subcomplex subunit 5 [K03949]
* NDUFA6 (116951455): NADH dehydrogenase (ubiquinone) 1 alpha subcomplex subunit 6 [K03950]
* NDUFA7 (116948874): NADH dehydrogenase (ubiquinone) 1 alpha subcomplex subunit 7 [K03951]
* NDUFA8 (116957448): NADH dehydrogenase (ubiquinone) 1 alpha subcomplex subunit 8 [K03952]
* NDUFA9 (116958487): NADH dehydrogenase (ubiquinone) 1 alpha subcomplex subunit 9 [K03953]
* 116938346: NADH dehydrogenase (ubiquinone) 1 alpha subcomplex subunit 10 [K03954]
* NDUFA10 (116943697): NADH dehydrogenase (ubiquinone) 1 alpha subcomplex subunit 10 [K03954]
* NDUFAB1 (116943356): NADH dehydrogenase (ubiquinone) 1 alpha/beta subcomplex 1, acyl-carrier protein [K03955]
* 116955135: NADH dehydrogenase (ubiquinone) 1 alpha/beta subcomplex 1, acyl-carrier protein [K03955]
* NDUFA11 (116942906): NADH dehydrogenase (ubiquinone) 1 alpha subcomplex subunit 11 [K03956]
* NDUFB1 (116953954): NADH dehydrogenase (ubiquinone) 1 beta subcomplex subunit 1 [K03957]
* NDUFB2 (116945600): NADH dehydrogenase (ubiquinone) 1 beta subcomplex subunit 2 [K03958]
* NDUFB3 (116946234): NADH dehydrogenase (ubiquinone) 1 beta subcomplex subunit 3 [K03959]
* NDUFB4 (116957386): NADH dehydrogenase (ubiquinone) 1 beta subcomplex subunit 4 [K03960]
* NDUFB5 (116946919): NADH dehydrogenase (ubiquinone) 1 beta subcomplex subunit 5 [K03961]
* NDUFB6 (116943838): NADH dehydrogenase (ubiquinone) 1 beta subcomplex subunit 6 [K03962]
* NDUFB7 (116938612): NADH dehydrogenase (ubiquinone) 1 beta subcomplex subunit 7 [K03963]
* NDUFB8 (116952285): NADH dehydrogenase (ubiquinone) 1 beta subcomplex subunit 8 [K03964]
* NDUFB9 (116954148): NADH dehydrogenase (ubiquinone) 1 beta subcomplex subunit 9 [K03965]
* NDUFB10 (116949642): NADH dehydrogenase (ubiquinone) 1 beta subcomplex subunit 10 [K03966]
* NDUFC1 (116943003): NADH dehydrogenase (ubiquinone) 1 subunit C1 [K03967]
* NDUFC2 (116955218): NADH dehydrogenase (ubiquinone) 1 subunit C2 [K03968]
* NDUFB11 (116952210): NADH dehydrogenase (ubiquinone) 1 beta subcomplex subunit 11 [K11351]
* NDUFA12 (116951261): NADH dehydrogenase (ubiquinone) 1 alpha subcomplex subunit 12 [K11352]
* NDUFA13 (116940320): NADH dehydrogenase (ubiquinone) 1 alpha subcomplex subunit 13 [K11353]
* LHPP (116947165): phospholysine phosphohistidine inorganic pyrophosphate phosphatase isoform X1 [K11725; EC 3.6.1.1, 3.1.3.-]

Name of this pathway: Oxidative phosphorylation - Petromyzon marinus (sea lamprey)
KEGG pathway pmrn00190
Class: Metabolism > Energy metabolism

Modules complete in this genome
* NADH:ubiquinone oxidoreductase, mitochondria (M00142)
* NADH dehydrogenase (ubiquinone) Fe-S protein/flavoprotein complex, mitochondria (M00143)
* NADH dehydrogenase (ubiquinone) 1 beta subcomplex (M00147)
* Cytochrome bc1 complex respiratory unit (M00151)
* V-type ATPase, eukaryotes (M00160)
